Pathway: Carbon fixation in photosynthetic organisms - Mycoplasma crocodyli
KEGG pathway mcd00710
Organism: Mycoplasma crocodyli (Prokaryotes > Bacteria > Mycoplasmatota > Mycoplasma)
Projected from a reference pathway through KEGG orthologs, so not all of it need apply to this organism.
Class: Metabolism > Energy metabolism

## Reductive pentose phosphate cycle (Calvin cycle) (module M00165, partly present)
1. CO2 + D-Ribulose 1,5-bisphosphate => 3-Phospho-D-glycerate. Reaction R00024. No gene is listed for this step.
2. 3-Phospho-D-glycerate => 3-Phospho-D-glyceroyl phosphate. ATP + 3-Phospho-D-glycerate <=> ADP + 3-Phospho-D-glyceroyl phosphate (R01512, EC 2.7.2.3). Catalysed by phosphoglycerate kinase: pgk (MCRO_0456).
3. 3-Phospho-D-glyceroyl phosphate => D-Glyceraldehyde 3-phosphate. D-Glyceraldehyde 3-phosphate + Orthophosphate + NAD+ <=> 3-Phospho-D-glyceroyl phosphate + NADH + H+ (R01061, EC 1.2.1.12). Catalysed by glyceraldehyde 3-phosphate dehydrogenase (phosphorylating): gapDH (MCRO_0560).
4. D-Glyceraldehyde 3-phosphate => Glycerone phosphate. Reaction R01015. No gene is listed for this step.
5. D-Glyceraldehyde 3-phosphate + Glycerone phosphate => D-Fructose 1,6-bisphosphate. D-Fructose 1,6-bisphosphate <=> Glycerone phosphate + D-Glyceraldehyde 3-phosphate (R01068, EC 4.1.2.13). Catalysed by fructose-bisphosphate aldolase, class II: fba (MCRO_0603).
6. D-Fructose 1,6-bisphosphate => D-Fructose 6-phosphate. Reaction R00762. No gene is listed for this step.
7. D-Fructose 6-phosphate + D-Glyceraldehyde 3-phosphate <=> D-Erythrose 4-phosphate + D-Xylulose 5-phosphate (R01067, EC 2.2.1.1). Catalysed by transketolase: tktA (MCRO_0582).
8. D-Erythrose 4-phosphate + Glycerone phosphate => Sedoheptulose 1,7-bisphosphate. Sedoheptulose 1,7-bisphosphate <=> Glycerone phosphate + D-Erythrose 4-phosphate (R01829, EC 4.1.2.13). Catalysed by fructose-bisphosphate aldolase, class II: fba.
9. From the product of step 7: D-Erythrose 4-phosphate + D-Fructose 6-phosphate => Sedoheptulose 7-phosphate + D-Glyceraldehyde 3-phosphate. Reaction R08575. No gene is listed for this step.
10. From the product of step 8: Sedoheptulose 1,7-bisphosphate => Sedoheptulose 7-phosphate. Reaction R01845. No gene is listed for this step.
11. Sedoheptulose 7-phosphate + D-Glyceraldehyde 3-phosphate <=> D-Ribose 5-phosphate + D-Xylulose 5-phosphate (R01641, EC 2.2.1.1). Catalysed by transketolase: tktA.
12. D-Ribose 5-phosphate <=> D-Ribulose 5-phosphate (R01056, EC 5.3.1.6). Catalysed by ribose 5-phosphate isomerase B: rpiB (MCRO_0117).
13. From the product of step 11: D-Xylulose 5-phosphate => D-Ribulose 5-phosphate. D-Ribulose 5-phosphate <=> D-Xylulose 5-phosphate (R01529, EC 5.1.3.1). Catalysed by ribulose-phosphate 3-epimerase: rpe (MCRO_0307).
14. D-Ribulose 5-phosphate => D-Ribulose 1,5-bisphosphate. Reaction R01523. No gene is listed for this step.
